Phytoene biosynthesis in Botryotinia narcissicola

Class: Carotenoid biosynthesis. Proteins placed by automatic annotation (unreviewed entries).

Sub-pathway: all-trans-phytoene from geranylgeranyl diphosphate
Step 1 of 1: 15-cis-phytoene synthase (EC 2.5.1.32); lycopene beta-cyclase (EC 5.5.1.19). Genes: BOTNAR_0091g00220 (A0A4Z1IRR1)
  2 (2E,6E,10E)-geranylgeranyl diphosphate = 15-cis-phytoene + 2 diphosphate [RHEA:34475]
  gamma-carotene = all-trans-beta-carotene [RHEA:32239]
  all-trans-lycopene = gamma-carotene [RHEA:32219]
